Glycolysis in Dokdonia sinensis

Class: Carbohydrate degradation. Proteins placed by automatic annotation (unreviewed entries).

Sub-pathway: D-glyceraldehyde 3-phosphate and glycerone phosphate from D-glucose
Step 2 of 4: glucose-6-phosphate isomerase (EC 5.3.1.9). Genes: pgi (EAX61_03580, A0A3M0GFH4)
  alpha-D-glucose 6-phosphate = beta-D-fructose 6-phosphate [RHEA:11816]
Step 3 of 4: 6-phosphofructokinase (EC 2.7.1.11). Genes: pfkA (EAX61_05635, A0A3M0G7S4)
  beta-D-fructose 6-phosphate + ATP = beta-D-fructose 1,6-bisphosphate + ADP + H(+) [RHEA:16109]
Step 4 of 4: fructose-bisphosphate aldolase (EC 4.1.2.13). Genes: EAX61_14940 (A0A3M0G2W9)
  beta-D-fructose 1,6-bisphosphate = D-glyceraldehyde 3-phosphate + dihydroxyacetone phosphate [RHEA:14729]

Sub-pathway: D-glyceraldehyde 3-phosphate from glycerone phosphate
Step 1 of 1: triose-phosphate isomerase (EC 5.3.1.1). Genes: tpiA (EAX61_06260, A0A3M0G9Z0)
  D-glyceraldehyde 3-phosphate = dihydroxyacetone phosphate [RHEA:18585]

Sub-pathway: pyruvate from D-glyceraldehyde 3-phosphate
Step 2 of 5: phosphoglycerate kinase (EC 2.7.2.3). Genes: pgk (EAX61_02030, A0A3M0GFX7)
  (2R)-3-phosphoglycerate + ATP = (2R)-3-phospho-glyceroyl phosphate + ADP [RHEA:14801]
Step 3 of 5: phosphoglycerate mutase (2,3-diphosphoglycerate-dependent) (EC 5.4.2.11); phosphoglycerate mutase (2,3-diphosphoglycerate-independent) (EC 5.4.2.12). Genes: gpmI (EAX61_14740, A0A3M0FU71)
  (2R)-2-phosphoglycerate = (2R)-3-phosphoglycerate [RHEA:15901]
Step 4 of 5: phosphopyruvate hydratase (EC 4.2.1.11). Genes: eno (EAX61_04120, A0A3M0GCC5)
  (2R)-2-phosphoglycerate = phosphoenolpyruvate + H2O [RHEA:10164]
Step 5 of 5: pyruvate kinase (EC 2.7.1.40). Genes: pyk (EAX61_02360, A0A3M0GG35)
  pyruvate + ATP = phosphoenolpyruvate + ADP + H(+) [RHEA:18157]
